Pathway: Monobactam biosynthesis - Atlantibacter subterraneus
KEGG pathway asub00261
Organism: Atlantibacter subterraneus (Prokaryotes > Bacteria > Enterobacteria > Atlantibacter)
Genes are placed on KEGG's reference pathway by orthology. The organism may not use every step.
Class: Metabolism > Biosynthesis of other secondary metabolites

Monobactams are beta-lactam antibiotics containing a monocyclic beta-lactam nucleus, which is structurally different from penicillin and cephalosporin core structures with another fused ring. This diagram shows biosynthesis of nocardicin A, a naturally occurring monobactam, via the pentapeptide formed by condensation of L-4-hydroxyphenylglycine (L-pHPG), L-arginine and L-serine. Other naturally occurring monobactams are also shown but the biosynthetic pathway is not yet fully characterized. Sulfazecin and other 3-aminomonobactamic acid derivatives are derived from serine or threonine, and tabtoxinine-beta-lactam is a phytotoxin. Aztreonam, a synthetic monobactam originally isolated as SQ 26,180 from Chromobacterium violaceum, is the first clinically used monobactam.

## Reactions
- L-Aspartate => 4-Phospho-L-aspartate. ATP + L-Aspartate <=> ADP + 4-Phospho-L-aspartate (R00480, EC 2.7.2.4). Catalysed by aspartate kinase: lysC (NLZ15_20735); bifunctional aspartokinase / homoserine dehydrogenase 1: thrA (NLZ15_02880); bifunctional aspartokinase / homoserine dehydrogenase 2: NLZ15_21535.
- Sulfate => Adenylyl sulfate. ATP + Sulfate <=> Diphosphate + Adenylyl sulfate (R00529, EC 2.7.7.4). Catalysed by sulfate adenylyltransferase subunit 1: cysN (NLZ15_04320); sulfate adenylyltransferase subunit 2: cysD (NLZ15_04315).
- Pyruvate + L-Aspartate 4-semialdehyde => (2S,4S)-4-Hydroxy-2,3,4,5-tetrahydrodipicolinate. L-Aspartate 4-semialdehyde + Pyruvate <=> (2S,4S)-4-Hydroxy-2,3,4,5-tetrahydrodipicolinate + H2O (R10147, EC 4.3.3.7). Catalysed by 4-hydroxy-tetrahydrodipicolinate synthase: NLZ15_04655, NLZ15_05915, NLZ15_10370, dapA (NLZ15_16115).
- (2S,4S)-4-Hydroxy-2,3,4,5-tetrahydrodipicolinate => 2,3,4,5-Tetrahydrodipicolinate. 2,3,4,5-Tetrahydrodipicolinate + NAD+ + H2O <=> (2S,4S)-4-Hydroxy-2,3,4,5-tetrahydrodipicolinate + NADH + H+ (R04198, EC 1.17.1.8). Catalysed by 4-hydroxy-tetrahydrodipicolinate reductase: dapB (NLZ15_03125).
- (2S,4S)-4-Hydroxy-2,3,4,5-tetrahydrodipicolinate => 2,3,4,5-Tetrahydrodipicolinate. 2,3,4,5-Tetrahydrodipicolinate + NADP+ + H2O <=> (2S,4S)-4-Hydroxy-2,3,4,5-tetrahydrodipicolinate + NADPH + H+ (R04199, EC 1.17.1.8). Catalysed by 4-hydroxy-tetrahydrodipicolinate reductase: dapB.

## Other genes on the map
- asd (NLZ15_01395): aspartate-semialdehyde dehydrogenase [K00133; EC 1.2.1.11]
